Phenylalanine metabolism - Sulfuracidifex tepidarius
KEGG pathway step00360
Organism: Sulfuracidifex tepidarius (Prokaryotes > Archaea > Thermoproteota > Sulfuracidifex)
Projected from a reference pathway through KEGG orthologs, so not all of it need apply to this organism.
Class: Metabolism > Amino acid metabolism

[Reactions]
Phenylpyruvate <=> L-Phenylalanine. L-Phenylalanine + 2-Oxoglutarate <=> Phenylpyruvate + L-Glutamate (R00694, EC 2.6.1.1, 2.6.1.9). Catalysed by aspartate aminotransferase: IC006_1107; histidinol-phosphate aminotransferase: IC006_1313.
